Organism: Enterobius vermicularis. Proteins placed by automatic annotation (unreviewed entries).

Other members. Genes: EVEC_LOCUS2738 (A0A0N4UZH7), EVEC_LOCUS4343 (A0A0N4V3K2)

Pathway: L-lysine degradation via saccharopine pathway (amino-acid degradation) in Enterobius vermicularis.
